Pathway: Biotin metabolism - Agromyces protaetiae
KEGG pathway agf00780
Organism: Agromyces protaetiae (Prokaryotes > Bacteria > Actinomycetota > Agromyces)
Derived from the reference map by orthology, which does not show that the pathway is active here.
Only part of this genome's gene assignments is listed here.
Class: Metabolism > Metabolism of cofactors and vitamins

Biotin (vitamin H or vitamin B7) is the essential cofactor of biotin-dependent carboxylases, such as pyruvate carboxylase and acetyl-CoA carboxylase. Mammals cannot synthesize biotin, while in bacteria, fungi, and plants it is synthesized from pimelate thioester through different pathways. In E. coli and many organisms, pimelate thioester is derived from malonyl-ACP. The pathway starts with the methylation to malonyl-ACP methyl ester, followed by the fatty acid chain elongation cycle to form pimeloyl-ACP methyl ester, which is then demethylated to form pimeloyl-ACP. Pimeloyl-ACP is converted to biotin through the final four steps in the biotin bicyclic ring assembly, which are conserved among biotin-producing organisms. In B. subtilis, biotin is derived from pimeloyl-ACP formed by oxidative cleavage of long-chain acyl-ACPs. Some bacteria synthesize biotin from pimeloyl-CoA derived from pimelate. Biotin is covalently attached to biotin-dependent carboxylase by biotin protein ligase, also known as holocarboxylase synthase in mammals, to form an active holocarboxylase. After degradation of the biotinylated carboxylase into biocytin, it is further degraded by biotinidase to release free biotin, which is recycled in holocarboxylase synthesis. Biotin is catabolized by beta-oxidation of the valeric acid side chain or oxidation of sulfur in the heterocyclic ring.

## Reactions
* Malonyl-[acp] methyl ester => 3-Ketoglutaryl-[acp] methyl ester. Malonyl-[acp] methyl ester + Malonyl-[acyl-carrier protein] <=> 3-Ketoglutaryl-[acp] methyl ester + CO2 + Acyl-carrier protein (R10115, EC 2.3.1.179). Catalysed by 3-oxoacyl-[acyl-carrier-protein] synthase II: ET445_12910.
* 3-Ketoglutaryl-[acp] methyl ester => 3-Hydroxyglutaryl-[acp] methyl ester. 3-Ketoglutaryl-[acp] methyl ester + NADPH + H+ <=> 3-Hydroxyglutaryl-[acp] methyl ester + NADP+ (R10116, EC 1.1.1.100). Catalysed by 3-oxoacyl-[acyl-carrier protein] reductase: ET445_04825, ET445_05750, ET445_08790, ET445_08830, ET445_12295, ET445_12545.
* Glutaryl-[acp] methyl ester => 3-Ketopimeloyl-[acp] methyl ester. Glutaryl-[acp] methyl ester + Malonyl-[acyl-carrier protein] <=> 3-Ketopimeloyl-[acp] methyl ester + CO2 + Acyl-carrier protein (R10119, EC 2.3.1.179). Catalysed by 3-oxoacyl-[acyl-carrier-protein] synthase II: ET445_12910.
* 3-Ketopimeloyl-[acp] methyl ester => 3-Hydroxypimeloyl-[acp] methyl ester. 3-Ketopimeloyl-[acp] methyl ester + NADPH + H+ <=> 3-Hydroxypimeloyl-[acp] methyl ester + NADP+ (R10120, EC 1.1.1.100). Catalysed by 3-oxoacyl-[acyl-carrier protein] reductase: ET445_04825, ET445_05750, ET445_08790, ET445_08830, ET445_12295, ET445_12545.
* Biotin => Biotinyl-5'-AMP. ATP + Biotin <=> Diphosphate + Biotinyl-5'-AMP (R01074, EC 6.3.4.15). Catalysed by BirA family transcriptional regulator, biotin operon repressor / biotin---[acetyl-CoA-carboxylase] ligase: ET445_15935.
* Biotinyl-5'-AMP => Holo-[carboxylase]. Biotinyl-5'-AMP + Apo-[carboxylase] <=> AMP + Holo-[carboxylase] (R05145, EC 6.3.4.15). Catalysed by BirA family transcriptional regulator, biotin operon repressor / biotin---[acetyl-CoA-carboxylase] ligase: ET445_15935.
